A KEGG organism pathway
Organism: Sander lucioperca (pikeperch) (Eukaryotes > Animals > Fishes > other Teleostei)
Projected from a reference pathway through KEGG orthologs, so not all of it need apply to this organism.

## Genes
- 116035267: C-C chemokine receptor type 5-like [K04180]
- 116035340: C-C chemokine receptor type 1-like isoform X1 [K04180]
- 118496129: C-C chemokine receptor type 2-like [K04180]
- cxcr4b (116037714): C-X-C chemokine receptor type 4 [K04189]
- 116055083: C-X-C chemokine receptor type 4-like [K04189]
- cd4-1 (116049734): T-cell surface glycoprotein CD4 [K06454]

The pathway described above: Virion - Human immunodeficiency virus - Sander lucioperca (pikeperch)
KEGG pathway sluc03260
Class: Genetic Information Processing > Information processing in viruses
